EMBL GEMs Gaetbulibacter saemankumensis DSM 17032: Glycine, serine, alanine, and threonine metabolism
Organism: Gaetbulibacter saemankumensis DSM 17032
3 reactions and 2 genes.
The model file names no subsystems; reactions are grouped by the subsystem or pathway that their identifiers have in BiGG, VMH, KEGG or MetaCyc, so a group may be only a fragment of its pathway.

- L-2-Amino-3-oxobutanoate + CoA → Acetyl-CoA + Glycine in the cytosol. Glycine C acetyltransferase  irreversible (EC 2.3.1.37), encoded by WP_027137575.1.
- L-Allo-threonine → Acetaldehyde + Glycine in the cytosol. L-allo-Threonine Aldolase (EC 4.1.2.5), encoded by WP_027137384.1.
- L-Threonine → Acetaldehyde + Glycine in the cytosol. Threonine aldolase (EC 4.1.2.5), encoded by WP_027137384.1.

Genes: WP_027137575.1, WP_027137384.1